# RNA processing > organelle machinery > post-transcriptional gene expression regulation > plastidial transcript stability factor (HCF107)

Organism: Eragrostis curvula
Source: MapMan bin assignment (PLAZA 5.0)

Genes assigned to this bin (1):
- EJB05_06892

Identifier: 16.11.5.5
Parent bin: RNA processing > organelle machinery > post-transcriptional gene expression regulation
